One subsystem of EMBL GEMs Mannheimia succiniciproducens MBEL55E, a genome-scale metabolic model of Mannheimia succiniciproducens MBEL55E: 140 reactions and 114 genes.
The model file names no subsystems; reactions are grouped by the subsystem or pathway that their identifiers have in BiGG, VMH, KEGG or MetaCyc, so a group may be only a fragment of its pathway.

1. 4-amino-4-deoxychorismate synthase, EC 2.6.1.85
   Chorismate + L-Glutamine → 4-amino-4-deoxychorismate + L-Glutamate  (cytosol)
   Genes: WP_011201344.1

2. 4-aminobenzoate synthase, EC 4.1.3.38
   4-amino-4-deoxychorismate → 4-Aminobenzoate + H+ + Pyruvate  (cytosol)
   Genes: WP_011201344.1 or WP_041640078.1 or WP_041640145.1

3. Dihydropteroate synthase, EC 2.5.1.15
   4-Aminobenzoate + 6-hydroxymethyl-dihydropterin pyrophosphate → Dihydropteroate + Diphosphate  (cytosol)
   Genes: WP_011200143.1

4. Dihydrofolate synthase, EC 6.3.2.17
   ATP + Dihydropteroate + L-Glutamate → ADP + 7,8-Dihydrofolate + H+ + Phosphate  (cytosol)
   Genes: WP_011200347.1

5. Dihydrofolate reductase, EC 1.5.1.3
   7,8-Dihydrofolate + H+ + NADPH ⇌ NADP+ + 5,6,7,8-Tetrahydrofolate  (cytosol)
   Genes: WP_011201021.1

6. 1-deoxy-D-xylulose 5-phosphate synthase, EC 2.2.1.7
   Glyceraldehyde 3-phosphate + H+ + Pyruvate → CO2 + 1-deoxy-D-xylulose 5-phosphate  (cytosol)
   Genes: WP_011200234.1

7. 1-deoxy-D-xylulose reductoisomerase, EC 1.1.1.267
   1-deoxy-D-xylulose 5-phosphate + H+ + NADPH → 2-C-methyl-D-erythritol 4-phosphate + NADP+  (cytosol)
   Genes: WP_041640011.1

8. 2-C-methyl-D-erythritol 4-phosphate cytidylyltransferase, EC 2.7.7.60
   2-C-methyl-D-erythritol 4-phosphate + CTP + H+ → 4-(cytidine 5'-diphospho)-2-C-methyl-D-erythritol + Diphosphate  (cytosol)
   Genes: WP_011201424.1

9. 4-(cytidine 5'-diphospho)-2-C-methyl-D-erythritol kinase, EC 2.7.1.148
   4-(cytidine 5'-diphospho)-2-C-methyl-D-erythritol + ATP → 2-phospho-4-(cytidine 5'-diphospho)-2-C-methyl-D-erythritol + ADP + H+  (cytosol)
   Genes: WP_011200708.1

10. 2-C-methyl-D-erythritol 2,4-cyclodiphosphate synthase, EC 4.6.1.12
   2-phospho-4-(cytidine 5'-diphospho)-2-C-methyl-D-erythritol → 2-C-methyl-D-erythritol 2,4-cyclodiphosphate + CMP  (cytosol)
   Genes: WP_011201423.1

11. 2C-methyl-D-erythritol 2,4 cyclodiphosphate dehydratase
   2-C-methyl-D-erythritol 2,4-cyclodiphosphate + NADH → 1-hydroxy-2-methyl-2-(E)-butenyl 4-diphosphate + H2O + NAD+  (cytosol)
   Genes: WP_011201079.1

12. 1-hydroxy-2-methyl-2-(E)-butenyl 4-diphosphate reductase (dmpp), EC 1.17.1.2
   H+ + 1-hydroxy-2-methyl-2-(E)-butenyl 4-diphosphate + NADH → Dimethylallyl diphosphate + H2O + NAD+  (cytosol)
   Genes: WP_011200649.1 or WP_011200915.1

13. Dimethylallyltranstransferase, EC 2.5.1.1
   Dimethylallyl diphosphate + Isopentenyl diphosphate → Geranyl diphosphate + Diphosphate  (cytosol)
   Genes: WP_041639716.1

14. Geranyltranstransferase, EC 2.5.1.10
   Geranyl diphosphate + Isopentenyl diphosphate → Farnesyl diphosphate + Diphosphate  (cytosol)
   Genes: WP_041639716.1

15. Octaprenyl pyrophosphate synthase, EC 2.5.1.90
   Farnesyl diphosphate + 5 Isopentenyl diphosphate → All-trans-Octaprenyl diphosphate + 5 Diphosphate  (cytosol)
   Genes: WP_041640219.1

16. 1,4-dihydroxy-2-naphthoate octaprenyltransferase
   1,4-Dihydroxy-2-naphthoate + All-trans-Octaprenyl diphosphate → 2-Demethylmenaquinone 8 + CO2 + H+ + Diphosphate  (cytosol)
   Genes: WP_011201003.1

17. S-adenosylmethione:2-demethylmenaquinone methyltransferase
   2-Demethylmenaquinone 8 + S-Adenosyl-L-methionine → S-Adenosyl-L-homocysteine + H+ + Menaquinone 8  (cytosol)
   Genes: WP_041639429.1 or WP_041639983.1

18. 1,4-dihydroxy-2-naphthoate octaprenyltransferase, EC 2.5.1.74
   1,4-Dihydroxy-2-naphthoate + H+ + All-trans-Octaprenyl diphosphate → 2-Demethylmenaquinol 8 + CO2 + Diphosphate  (cytosol)
   Genes: WP_011201003.1

19. S-adenosylmethione:2-demthylmenaquinole methyltransferase (menaquinone 8), EC 2.1.1.163
   2-Demethylmenaquinol 8 + S-Adenosyl-L-methionine → S-Adenosyl-L-homocysteine + H+ + Menaquinol 8  (cytosol)
   Genes: WP_041639465.1

20. Undecaprenyl diphosphate synthase, EC 2.5.1, 2.5.1.31, 2.5.1.
   Farnesyl diphosphate + 8 Isopentenyl diphosphate → 8 Diphosphate + Undecaprenyl diphosphate  (cytosol)
   Genes: WP_011201087.1

21. 1-hydroxy-2-methyl-2-(E)-butenyl 4-diphosphate reductase (ipdp), EC 1.17.1.2
   H+ + 1-hydroxy-2-methyl-2-(E)-butenyl 4-diphosphate + NADH → H2O + Isopentenyl diphosphate + NAD+  (cytosol)
   Genes: WP_011200649.1 or WP_011200915.1

22. 2C-methyl-D-erythritol 2,4 cyclodiphosphate dehydratase
   2-C-methyl-D-erythritol 2,4-cyclodiphosphate + 2 Flavodoxin reduced + H+ → 2 Flavodoxin semi oxidized + 1-hydroxy-2-methyl-2-(E)-butenyl 4-diphosphate + H2O  (cytosol)
   Genes: WP_011200038.1 and WP_011201079.1

23. Pyridoxine 5'-phosphate synthase
   1-deoxy-D-xylulose 5-phosphate + NAD+ + O-Phospho-4-hydroxy-L-threonine → CO2 + H+ + 2 H2O + NADH + Pyridoxine 5'-phosphate + Phosphate  (cytosol)
   Genes: WP_011199563.1

24. Pyridoxine 5'-phosphate oxidase, EC 1.4.3.5
   O2 + Pyridoxine 5'-phosphate → Hydrogen peroxide + Pyridoxal 5'-phosphate  (cytosol)
   Genes: WP_041640254.1

25. D-alanine transaminase
   D-Alanine + Pyridoxal 5'-phosphate → Pyridoxamine 5'-phosphate + Pyruvate  (cytosol)
   Genes: WP_011200469.1

26. Hypothetical enyme, EC 3.1.3.74
   H2O + Pyridoxamine 5'-phosphate → Phosphate + Pyridoxamine  (cytosol)

27. Pyridoxamine kinase, EC 2.7.1.35
   ATP + Pyridoxamine → ADP + H+ + Pyridoxamine 5'-phosphate  (cytosol)
   Genes: WP_011199984.1

28. Pyridoxamine 5'-phosphate oxidase, EC 1.4.3.5
   H2O + O2 + Pyridoxamine 5'-phosphate → Hydrogen peroxide + Ammonium + Pyridoxal 5'-phosphate  (cytosol)
   Genes: WP_041640254.1

29. Alanine transaminase
   L-Alanine + Pyridoxal 5'-phosphate → Pyridoxamine 5'-phosphate + Pyruvate  (cytosol)
   Genes: WP_011200469.1

30. Pyridoxal 5-phosphate phosphatase, EC 3.1.3.74
   H2O + Pyridoxal 5'-phosphate → Phosphate + Pyridoxal  (cytosol)
   Genes: WP_011199984.1 or WP_011200020.1 or WP_011201376.1

31. Pyridoxal kinase, EC 2.7.1.35
   ATP + Pyridoxal → ADP + H+ + Pyridoxal 5'-phosphate  (cytosol)
   Genes: WP_011199984.1

32. Pyridoxine 5-phosphate phosphatase, EC 3.1.3.74
   H2O + Pyridoxine 5'-phosphate → Phosphate + Pyridoxine  (cytosol)
   Genes: WP_011199984.1 or WP_011200020.1

33. Pyridoxine kinase, EC 2.7.1.35
   ATP + Pyridoxine → ADP + H+ + Pyridoxine 5'-phosphate  (cytosol)
   Genes: WP_011199984.1

34. Thiazole phosphate synthesis
   ATP + L-Cysteine + 1-deoxy-D-xylulose 5-phosphate + L-Tyrosine → 4-Methyl-5-(2-phosphoethyl)-thiazole + L-Alanine + AMP + CO2 + H+ + H2O + Diphosphate + 4-Hydroxy-benzyl alcohol  (cytosol)
   Genes: WP_011200151.1

35. Thiamine-phosphate diphosphorylase, EC 2.5.1.3
   2-Methyl-4-amino-5-hydroxymethylpyrimidine diphosphate + 4-Methyl-5-(2-phosphoethyl)-thiazole + H+ → Diphosphate + Thiamin monophosphate  (cytosol)
   Genes: WP_011199855.1

36. Thiamine-phosphate kinase, EC 2.7.4.16
   ATP + Thiamin monophosphate → ADP + Thiamine diphosphate  (cytosol)
   Genes: WP_011200151.1 or WP_011200237.1

37. 2-oxoglutarate decarboxylase, EC 4.1.1.71
   2-Oxoglutarate + H+ + Thiamine diphosphate → CO2 + Succinate semialdehyde-thiamin diphosphate anion  (cytosol)
   Genes: WP_011200959.1

38. 2-succinyl-6-hydroxy-2,4-cyclohexadiene 1-carboxylate synthase
   Isochorismate + Succinate semialdehyde-thiamin diphosphate anion → 2-Succinyl-6-hydroxy-2,4-cyclohexadiene-1-carboxylate + Pyruvate + Thiamine diphosphate  (cytosol)
   Genes: WP_011200959.1

39. O-succinylbenzoate-CoA synthase, EC 4.2.1.113
   2-Succinyl-6-hydroxy-2,4-cyclohexadiene-1-carboxylate → H2O + O-Succinylbenzoate  (cytosol)
   Genes: WP_011200956.1

40. O-succinylbenzoate-CoA ligase, EC 6.2.1.26
   ATP + CoA + O-Succinylbenzoate → AMP + Diphosphate + O-Succinylbenzoyl-CoA  (cytosol)
   Genes: WP_041640164.1

41. 1,4-dihydroxy-2-napthoyl-CoA synthase
   H+ + O-Succinylbenzoyl-CoA → 1,4-dihydroxy-2-napthoyl-CoA + H2O  (cytosol)
   Genes: WP_011200957.1

42. 1,4-dihydroxy-2-napthoyl-CoA thioesterase
   1,4-dihydroxy-2-napthoyl-CoA + H2O → CoA + 1,4-Dihydroxy-2-naphthoate + H+  (cytosol)
   Genes: WP_011199898.1

43. Naphthoate synthase, EC 4.1.3.36
   O-Succinylbenzoyl-CoA → CoA + 1,4-Dihydroxy-2-naphthoate  (cytosol)
   Genes: WP_011200957.1

44. Thiamin pyrophosphatase, EC 3.6.1.15
   H2O + Thiamine diphosphate → H+ + Phosphate + Thiamin monophosphate  (cytosol)
   Genes: WP_011201486.1

45. Gamma-glutamylcysteine synthetase, EC 6.3.2.2
   ATP + L-Cysteine + L-Glutamate → ADP + Gamma-L-Glutamyl-L-cysteine + H+ + Phosphate  (cytosol)
   Genes: WP_041639912.1

46. Glutathione synthetase, EC 6.3.2.3
   ATP + Gamma-L-Glutamyl-L-cysteine + Glycine → ADP + Reduced glutathione + H+ + Phosphate  (cytosol)

47. Formaldehyde glutathione ligase (spontaneous), EC 4.4.1.22
   Formaldehyde + Reduced glutathione ⇌ Hydroxymethylglutathione  (cytosol)
   Genes: none (spontaneous)

48. Formaldehyde dehydrogenase, EC 1.1.1, 1.1.1.284
   Hydroxymethylglutathione + NAD+ ⇌ S-Formylglutathione + H+ + NADH  (cytosol)
   Genes: WP_041640207.1

49. S-Formylglutathione hydralase, EC 3.1.2.12
   S-Formylglutathione + H2O → Formate + Reduced glutathione + H+  (cytosol)
   Genes: WP_011200561.1

50. Glutathione oxidoreductase, EC 1.8.1.7
   Oxidized glutathione + H+ + NADPH ⇌ 2 Reduced glutathione + NADP+  (cytosol)
   Genes: WP_011201143.1

51. Glutamyl-tRNA synthetase, EC 6.1.1.24
   ATP + L-Glutamate + TRNA (Glu) → AMP + L-Glutamyl-tRNA(Glu) + Diphosphate  (cytosol)
   Genes: WP_041639542.1

52. Glutamyl-tRNA reductase, EC 1.2.1.70
   L-Glutamyl-tRNA(Glu) + H+ + NADPH → L-Glutamate 1-semialdehyde + NADP+ + TRNA (Glu)  (cytosol)
   Genes: WP_011200498.1

53. Glutamate-1-semialdehyde aminotransferase, EC 5.4.3.8
   L-Glutamate 1-semialdehyde ⇌ 5-Amino-4-oxopentanoate  (cytosol)
   Genes: WP_011200087.1

54. Porphobilinogen synthase, EC 4.2.1.24
   2 5-Amino-4-oxopentanoate → H+ + 2 H2O + Porphobilinogen  (cytosol)
   Genes: WP_011199682.1

55. Hydroxymethylbilane synthase, EC 4.3.1.8
   H2O + 4 Porphobilinogen → Hydroxymethylbilane + 4 Ammonium  (cytosol)
   Genes: WP_011199458.1

56. Uroporphyrinogen-III synthase, EC 4.2.1.75
   Hydroxymethylbilane → H2O + Uroporphyrinogen III  (cytosol)
   Genes: WP_011199457.1

57. Uroporphyrinogen methyltransferase, EC 2.1.1.107
   2 S-Adenosyl-L-methionine + Uroporphyrinogen III → 2 S-Adenosyl-L-homocysteine + Dihydrosirohydrochlorin + H+  (cytosol)
   Genes: WP_011199456.1 or WP_041639772.1

58. Sirohydrochlorin dehydrogenase (NAD), EC 1.3.1.76
   Dihydrosirohydrochlorin + NAD+ → H+ + NADH + Sirohydrochlorin  (cytosol)
   Genes: WP_041639772.1

59. Sirohydrochlorin ferrochelatase, EC 4.99.1.4
   Fe2+ + Sirohydrochlorin → 3 H+ + Siroheme  (cytosol)
   Genes: WP_041639772.1

60. Uroporphyrinogen decarboxylase (uroporphyrinogen III), EC 4.1.1.37
   4 H+ + Uroporphyrinogen III → 4 CO2 + Coproporphyrinogen III  (cytosol)
   Genes: WP_011199365.1

61. Oxygen Independent coproporphyrinogen-III oxidase, EC 1.3.99.22
   2 S-Adenosyl-L-methionine + Coproporphyrinogen III → 2 CO2 + 2 5'-Deoxyadenosine + 2 L-Methionine + Protoporphyrinogen IX  (cytosol)
   Genes: WP_011200912.1 or WP_041639471.1

62. 5'-deoxyadenosine nuclosidase
   5'-Deoxyadenosine + H2O → 5'-deoxyribose + Adenine  (cytosol)
   Genes: WP_011200710.1

63. Protoporphyrinogen oxidase (aerobic), EC 1.3.3.4
   1.5 O2 + Protoporphyrinogen IX → 3 H2O + Protoporphyrin  (cytosol)
   Genes: WP_011199359.1 or WP_041639777.1

64. Ferrochelatase, EC 4.99.1.1
   Fe2+ + Protoporphyrin → 2 H+ + Protoheme  (cytosol)
   Genes: WP_011200520.1

65. Protoporphyrinogen oxidase (anaerobic), EC 1.3.3.4
   3 Fumarate + Protoporphyrinogen IX → Protoporphyrin + 3 Succinate  (cytosol)
   Genes: WP_011199359.1

66. O-Phospho-4-hydroxy-L-threonine:2-oxoglutarate aminotransferase, EC 2.6.1.52
   L-Glutamate + 2-Oxo-3-hydroxy-4-phosphobutanoate ⇌ 2-Oxoglutarate + O-Phospho-4-hydroxy-L-threonine  (cytosol)
   Genes: WP_011200745.1

67. 2-succinyl-5-enolpyruvyl-6-hydroxy-3-cyclohexene-1-carboxylate synthase, EC 2.2.1.9
   2-Oxoglutarate + H+ + Isochorismate → 2-succinyl-5-enolpyruvyl-6-hydroxy-3-cyclohexene-1-carboxylate + CO2  (cytosol)
   Genes: WP_011200959.1

68. 2-succinyl-6-hydroxy-2,4-cyclohexadiene 1-carboxylate synthase, EC 4.2.99.20
   2-succinyl-5-enolpyruvyl-6-hydroxy-3-cyclohexene-1-carboxylate → 2-Succinyl-6-hydroxy-2,4-cyclohexadiene-1-carboxylate + Pyruvate  (cytosol)
   Genes: WP_041639967.1

69. 4-Hydroxy-L-threonine synthase, EC 4.2.3.1
   H2O + O-Phospho-4-hydroxy-L-threonine → 4-Hydroxy-L-threonine + Phosphate  (cytosol)
   Genes: WP_011200869.1

70. 4-Hydroxy-L-threonine kinase, EC 2.7.1
   4-Hydroxy-L-threonine + ATP → ADP + H+ + O-Phospho-4-hydroxy-L-threonine  (cytosol)
   Genes: WP_011200870.1

71. 4-amino-2-methyl-5-phosphomethylpyrimidine synthetase
   5-amino-1-(5-phospho-D-ribosyl)imidazole + H2O + NAD+ → 4-Amino-2-methyl-5-phosphomethylpyrimidine + 2 Formate + 3 H+ + NADH  (cytosol)

72. Phosphomethylpyrimidine kinase, EC 2.7.4.7
   4-Amino-2-methyl-5-phosphomethylpyrimidine + ATP → 2-Methyl-4-amino-5-hydroxymethylpyrimidine diphosphate + ADP  (cytosol)
   Genes: WP_011199856.1

73. 2-Methyl-4-amino-5-hydroxymethylpyrimidine diphosphatase
   2-Methyl-4-amino-5-hydroxymethylpyrimidine diphosphate + H2O → 4-Amino-2-methyl-5-phosphomethylpyrimidine + H+ + Phosphate  (cytosol)
   Genes: WP_011201486.1

74. Aspartate 1-decarboxylase, EC 4.1.1.15
   L-Aspartate + H+ → Beta-Alanine + CO2  (cytosol)
   Genes: WP_041639635.1

75. Pantothenate synthase, EC 6.3.2.1
   Beta-Alanine + ATP + (R)-Pantoate → AMP + H+ + (R)-Pantothenate + Diphosphate  (cytosol)

76. Pantothenate kinase, EC 2.7.1.33
   ATP + (R)-Pantothenate → D-4'-Phosphopantothenate + ADP + H+  (cytosol)
   Genes: WP_041640277.1

77. Phosphopantothenate-cysteine ligase, EC 6.3.2.5
   D-4'-Phosphopantothenate + CTP + L-Cysteine → N-((R)-4-Phosphopantothenoyl)-L-cysteine + CMP + H+ + Diphosphate  (cytosol)
   Genes: WP_041640018.1

78. Phosphopantothenoylcysteine decarboxylase, EC 4.1.1.36
   N-((R)-4-Phosphopantothenoyl)-L-cysteine + H+ → CO2 + Pantetheine 4'-phosphate  (cytosol)
   Genes: WP_041640018.1

79. Pantetheine-phosphate adenylyltransferase, EC 2.7.7.3
   ATP + H+ + Pantetheine 4'-phosphate → Dephospho-CoA + Diphosphate  (cytosol)
   Genes: WP_011201109.1

80. Dephospho-CoA kinase, EC 2.7.1.24
   ATP + Dephospho-CoA → ADP + CoA + H+  (cytosol)
   Genes: WP_011199541.1

81. Biotin synthase (ala-L producing)
   L-Cysteine + Dethiobiotin → L-Alanine + Biotin + 2 H+  (cytosol)
   Genes: WP_011200696.1

82. Biotin synthase, EC 2.8.1.6
   Dethiobiotin + 2 Sulfur ⇌ Biotin + Hydrogen sulfide  (cytosol)

83. Biotin synthase, EC 2.8.1.6
   S-Adenosyl-L-methionine + Dethiobiotin + Sulfur → Biotin + 5'-Deoxyadenosine + H+ + L-Methionine  (cytosol)
   Genes: WP_011200696.1

84. Cyclic pyranopterin monophosphate synthase, EC 4.1.99.18
   GTP + H2O → Cyclic pyranopterin monophosphate + Diphosphate  (cytosol)
   Genes: WP_011200198.1 and WP_011200199.1

85. Molybdopterin synthase
   Cyclic pyranopterin monophosphate + Cu2+ + 2 MoaD Protein with thiocarboxylate → 5 H+ + 2 MoaD Protein with carboxylate + Molybdopterin  (cytosol)
   Genes: WP_011200200.1 and WP_041639702.1

86. Molybdopterin synthase sulfurylase
   ATP + H+ + MoaD Protein with carboxylate → MoaD Protein with bound AMP + Diphosphate  (cytosol)
   Genes: WP_011200181.1

87. MoaD sulfuration (nadh, assumed)
   IscS with bound sulfur + MoaD Protein with bound AMP + NADH → AMP + IscS sulfur acceptor protein + MoaD Protein with thiocarboxylate + NAD+  (cytosol)
   Genes: WP_011200200.1 and WP_011200894.1

88. ISC Cysteine desulfuration
   L-Cysteine + IscS sulfur acceptor protein → L-Alanine + IscS with bound sulfur  (cytosol)
   Genes: WP_011200894.1

89. ISC [2Fe-2S] regeneration
   [2Fe-1S] desulfurated iron-sulfur cluster + IscS with bound sulfur + IscU scaffold protein → 4 H+ + IscS sulfur acceptor protein + IscU with bound [2Fe-2S] cluster  (cytosol)
   Genes: WP_011200892.1 and WP_011200894.1

90. ISC [2Fe-2S] Synthesis II
   FADH2 + 2 Fe2+ + 2 IscS with bound sulfur + IscU with bound [2Fe-2S] cluster → FAD + 6 H+ + 2 IscS sulfur acceptor protein + IscU with two bound [2Fe-2S] clusters  (cytosol)
   Genes: WP_011200892.1 and WP_011200894.1 and WP_011201237.1

91. ISC [4Fe-4S] Reduction
   FADH2 + 2 H+ + IscU with two bound [2Fe-2S] clusters → FAD + IscU with bound [4Fe-4S] cluster  (cytosol)
   Genes: WP_011200892.1

92. ISC [4Fe-4S] Transfer
   4 H+ + IscU with bound [4Fe-4S] cluster → [4Fe-4S] iron-sulfur cluster + IscU scaffold protein  (cytosol)
   Genes: WP_011200891.1 and WP_011200892.1

93. Iron-sulfur cluster damage (peroxide, spontaneous)
   2 [4Fe-4S] iron-sulfur cluster + 2 H+ + Hydrogen peroxide → 2 [3Fe-4S] damaged iron-sulfur cluster + 2 Fe3+ + 2 H2O  (cytosol)
   Genes: none (spontaneous)

94. Iron-sulfur cluster repair
   [3Fe-4S] damaged iron-sulfur cluster + Fe2+ → [4Fe-4S] iron-sulfur cluster  (cytosol)
   Genes: WP_011200417.1

95. Lipoate synthase
   [4Fe-4S] iron-sulfur cluster + 2 S-Adenosyl-L-methionine + H+ + NAD+ + Octanoate (protein bound) → [2Fe-2S] iron-sulfur cluster + 2 5'-Deoxyadenosine + 2 Fe2+ + Lipoate (protein bound) + 2 L-Methionine + NADH  (cytosol)
   Genes: WP_011200989.1

96. Biotin synthase
   [2Fe-2S] iron-sulfur cluster + S-Adenosyl-L-methionine + Dethiobiotin → [2Fe-1S] desulfurated iron-sulfur cluster + Biotin + 5'-Deoxyadenosine + H+ + L-Methionine  (cytosol)
   Genes: WP_011200696.1

97. ISC [2Fe-2S] Transfer
   4 H+ + IscU with bound [2Fe-2S] cluster → [2Fe-2S] iron-sulfur cluster + IscU scaffold protein  (cytosol)
   Genes: WP_011200891.1 and WP_011200892.1

98. Molybdopterin adenylyltransferase, EC 2.7.7.75
   ATP + H+ + Molybdopterin → Adenylated molybdopterin + Diphosphate  (cytosol)
   Genes: WP_011199607.1

99. Bis-molybdenum cofactor synthase
   Molybdenum cofactor + Adenylated molybdopterin → AMP + Bis-molybdenum cofactor + Cu2+  (cytosol)
   Genes: WP_041640177.1

100. Bis-molybdopterin guanine dinucleotide synthase (single GDP)
   Bis-molybdenum cofactor + GTP + H+ → Bis-molybdopterin mono-guanine dinucleotide + Diphosphate  (cytosol)
   Genes: WP_011201212.1 or (WP_011201211.1 and WP_011201212.1)

101. Bis-molybdopterin guanine dinucleotide synthase
   Bis-molybdopterin mono-guanine dinucleotide + GTP + H+ → Bis-molybdopterin guanine dinucleotide + Diphosphate  (cytosol)
   Genes: WP_011201212.1 or (WP_011201211.1 and WP_011201212.1)

102. Molybdenum cofactor synthase
   2 H+ + Molybdate + Adenylated molybdopterin → AMP + Cu2+ + H2O + Molybdenum cofactor  (cytosol)
   Genes: WP_041640177.1

103. 3,4-Dihydroxy-2-butanone-4-phosphate synthase, EC 4.1.99.12
   D-Ribulose 5-phosphate → 3,4-dihydroxy-2-butanone 4-phosphate + Formate + H+  (cytosol)
   Genes: WP_011199355.1

104. Riboflavin synthase, EC 2.5.1.78
   4-(1-D-Ribitylamino)-5-aminouracil + 3,4-dihydroxy-2-butanone 4-phosphate → 6,7-Dimethyl-8-(1-D-ribityl)lumazine + 2 H2O + Phosphate  (cytosol)
   Genes: WP_041639785.1

105. Riboflavin synthase, EC 2.5.1.9
   2 6,7-Dimethyl-8-(1-D-ribityl)lumazine → 4-(1-D-Ribitylamino)-5-aminouracil + Riboflavin  (cytosol)
   Genes: WP_011200153.1

106. Flavin reductase, EC 1.5.1.41
   H+ + NADPH + Riboflavin → NADP+ + Reduced riboflavin  (cytosol)
   Genes: WP_011201269.1 or (WP_011200423.1 and WP_011200424.1)

107. Flavin reductase (NAD), EC 1.5.1.41
   H+ + NADH + Riboflavin → NAD+ + Reduced riboflavin  (cytosol)
   Genes: WP_011201269.1

108. Riboflavin kinase, EC 2.7.1.26
   ATP + Riboflavin → ADP + FMN + H+  (cytosol)
   Genes: WP_011200226.1 or WP_011200918.1

109. FMN adenylyltransferase, EC 2.7.7.2
   ATP + FMN + H+ → FAD + Diphosphate  (cytosol)
   Genes: WP_011200918.1

110. FMN reductase, EC 1.5.1.42
   FMN + H+ + NADH → Reduced FMN + NAD+  (cytosol)
   Genes: WP_011201252.1

111. FMN reductase, EC 1.5.1.39
   FMN + H+ + NADPH → Reduced FMN + NADP+  (cytosol)
   Genes: WP_011200423.1 and WP_011200424.1

112. Erythrose 4-phosphate dehydrogenase, EC 1.2.1.72
   D-Erythrose 4-phosphate + H2O + NAD+ ⇌ 4-Phospho-D-erythronate + 2 H+ + NADH  (cytosol)
   Genes: WP_041639932.1

113. Erythronate 4-phosphate (4per) dehydrogenase, EC 1.1.1.290
   4-Phospho-D-erythronate + NAD+ ⇌ H+ + NADH + 2-Oxo-3-hydroxy-4-phosphobutanoate  (cytosol)

114. FAD reductase, EC 1.5.1.45
   FAD + H+ + NADPH → FADH2 + NADP+  (cytosol)
   Genes: WP_011200423.1 and WP_011200424.1

115. GDP diphosphokinase, EC 2.7.6.5
   ATP + GDP → AMP + H+ + Guanosine 3',5'-bis(diphosphate)  (cytosol)
   Genes: WP_011199423.1 or WP_011200902.1

116. Guanosine-3',5'-bis(diphosphate) 3'-diphosphatase, EC 3.1.7.2
   H2O + Guanosine 3',5'-bis(diphosphate) → GDP + Diphosphate  (cytosol)
   Genes: WP_011200902.1

117. Glutathione hydralase (periplasmic), EC 3.4.19, 3.4.19.13
   Reduced glutathione + H2O → Cys-Gly + L-Glutamate  (periplasm)

118. GTP cyclohydrolase I, EC 3.5.4.16
   GTP + H2O → 2-Amino-4-hydroxy-6-(erythro-1,2,3-trihydroxypropyl)dihydropteridine triphosphate + Formate + H+  (cytosol)
   Genes: WP_011200219.1

119. Dihydroneopterin triphosphate pyrophosphatase, EC 3.6.1.67
   2-Amino-4-hydroxy-6-(erythro-1,2,3-trihydroxypropyl)dihydropteridine triphosphate + H2O → Dihydroneopterin monophosphate + H+ + Diphosphate  (cytosol)
   Genes: WP_011199510.1 or WP_011199590.1 or WP_011199888.1 or WP_011201236.1

120. Dihydroneopterin monophosphate dephosphorylase, EC 3.6.1.-
   Dihydroneopterin monophosphate + H2O → Dihydroneopterin + Phosphate  (cytosol)
   Genes: WP_011199590.1 or WP_011201236.1

121. Dihydroneopterin aldolase reversible, EC 4.1.2.25
   Dihydroneopterin ⇌ 6-hydroxymethyl dihydropterin + Glycolaldehyde  (cytosol)
   Genes: WP_011200987.1

122. 6-hydroxymethyl-dihydropterin pyrophosphokinase, EC 2.7.6.3
   6-hydroxymethyl dihydropterin + ATP → 6-hydroxymethyl-dihydropterin pyrophosphate + AMP + H+  (cytosol)
   Genes: WP_011200102.1

123. GTP cyclohydrolase II (25drapp), EC 3.5.4.25
   GTP + 3 H2O → 2,5-Diamino-6-(ribosylamino)-4-(3H)-pyrimidinone 5'-phosphate + Formate + 2 H+ + Diphosphate  (cytosol)
   Genes: WP_011200706.1

124. Diaminohydroxyphosphoribosylaminopryrimidine deaminase (25drapp), EC 3.5.4.26
   2,5-Diamino-6-(ribosylamino)-4-(3H)-pyrimidinone 5'-phosphate + H+ + H2O → 5-Amino-6-(5'-phosphoribosylamino)uracil + Ammonium  (cytosol)
   Genes: WP_011200548.1

125. 5-amino-6-(5-phosphoribosylamino)uracil reductase, EC 1.1.1.193
   5-Amino-6-(5'-phosphoribosylamino)uracil + H+ + NADPH → 5-Amino-6-(5'-phosphoribitylamino)uracil + NADP+  (cytosol)
   Genes: WP_011200548.1

126. Pyrimidine phosphatase, EC 3.1.3.-
   5-Amino-6-(5'-phosphoribitylamino)uracil + H2O → 4-(1-D-Ribitylamino)-5-aminouracil + Phosphate  (cytosol)

127. GTP diphosphokinase, EC 2.7.6.5
   ATP + GTP → AMP + Guanosine 3'-diphosphate 5'-triphosphate + H+  (cytosol)
   Genes: WP_011199423.1

128. Guanosine 3'-diphosphate 5'-triphosphate 3'-diphosphatase, EC 3.1.7.2
   Guanosine 3'-diphosphate 5'-triphosphate + H2O → GTP + Diphosphate  (cytosol)
   Genes: WP_011200902.1

129. Guanosine-5'-triphosphate,3'-diphosphate diphosphatase, EC 3.6.1.40
   Guanosine 3'-diphosphate 5'-triphosphate + H2O → H+ + Phosphate + Guanosine 3',5'-bis(diphosphate)  (cytosol)
   Genes: WP_011199469.1

130. Hydroxymethylpyrimidine kinase (ATP), EC 2.7.1.49
   4-Amino-5-hydroxymethyl-2-methylpyrimidine + ATP → 4-Amino-2-methyl-5-phosphomethylpyrimidine + ADP + H+  (cytosol)
   Genes: WP_011199856.1 or WP_011199984.1 or WP_041639955.1

131. Isochorismate synthase, EC 5.4.4.2
   Chorismate ⇌ Isochorismate  (cytosol)
   Genes: WP_041639969.1

132. Lipoyl(octanoyl) transferase
   H+ + Octanoyl-ACP (n-C8:0ACP) → Acyl carrier protein + Octanoate (protein bound)  (cytosol)
   Genes: WP_011200990.1

133. 3-methyl-2-oxobutanoate hydroxymethyltransferase, EC 2.1.2.11
   3-Methyl-2-oxobutanoate + H2O + 5,10-Methylenetetrahydrofolate → 2-Dehydropantoate + 5,6,7,8-Tetrahydrofolate  (cytosol)

134. 2-dehydropantoate 2-reductase, EC 1.1.1.169
   2-Dehydropantoate + H+ + NADPH → NADP+ + (R)-Pantoate  (cytosol)
   Genes: WP_011199229.1

135. NAD diphosphatase, EC 3.6.1.9
   H2O + NAD+ → AMP + 2 H+ + NMN  (cytosol)
   Genes: WP_011199364.1 or WP_041639952.1

136. Nicotinamide-nucleotide adenylyltransferase, EC 2.7.7.18
   ATP + H+ + NMN → NAD+ + Diphosphate  (cytosol)
   Genes: WP_011199352.1

137. NAD kinase, EC 2.7.1.23
   ATP + NAD+ → ADP + H+ + NADP+  (cytosol)
   Genes: WP_041640154.1

138. Nmn hydrolysis, EC 3.1.3.5
   H2O + NMN → Phosphate + N Ribosylnicotinamide C11H15N2O5  (extracellular space)
   Genes: WP_011200423.1

139. Octanoate non-lipoylated apo domain ligase
   ATP + H+ + Octanoate (n-C8:0) → AMP + Octanoate (protein bound) + Diphosphate  (cytosol)
   Genes: WP_041639715.1

140. Ribosylnicotinamide kinase, EC 2.7.1.22
   ATP + N Ribosylnicotinamide C11H15N2O5 → ADP + H+ + NMN  (cytosol)
   Genes: WP_011199352.1 or WP_083754313.1

Subsystem: Cofactor and Prosthetic Group Biosynthesis